Pentose phosphate pathway in unclassified Lachnospiraceae (metagenomic species pangenome msp_1407)
Subsystem of Gut microbiome atlas model msp_1407, a genome-scale metabolic model of unclassified Lachnospiraceae (metagenomic species pangenome msp_1407). It holds 12 reactions.
The model file names no subsystems; reactions are grouped by the subsystem or pathway that their identifiers have in BiGG, VMH, KEGG or MetaCyc, so a group may be only a fragment of its pathway.

- ATP + D-Ribose -> ADP + ribose-5-phosphate in the cytosol. ATP:D-ribose 5-phosphotransferase (EC 2.7.1.15), no gene assigned.
- ATP + ribose-5-phosphate -> AMP + PRPP in the cytosol. ATP:D-ribose-5-phosphate pyrophosphotransferase (EC 2.7.6.1), no gene assigned.
- ribose-5-phosphate <-> D-Ribulose5-phosphate in the cytosol. D-Ribose-5-phosphate ketol-isomerase (EC 5.3.1.6), no gene assigned.
- NADP + 6-Phospho-D-gluconate <-> NADPH + CO2 + D-Ribulose5-phosphate in the cytosol. 6-Phospho-D-gluconate:NADP+ 2-oxidoreductase (decarboxylating) (EC 1.1.1.44), no gene assigned.
- D-Ribulose5-phosphate <-> D-Xylulose5-phosphate in the cytosol. D-Ribulose-5-phosphate 3-epimerase (EC 5.1.3.1), no gene assigned.
- Ribose 1-phosphate <-> ribose-5-phosphate in the cytosol. D-Ribose 1,5-phosphomutase (EC 5.4.2.2, 5.4.2.7), no gene assigned.
- ATP + 2-keto-3-deoxygluconate -> ADP + 2-Keto-3-deoxy-6-phosphogluconate in the cytosol. ATP:2-dehydro-3-deoxy-D-gluconate 6-phosphotransferase (EC 2.7.1.45), no gene assigned.
- 2-Keto-3-deoxy-6-phosphogluconate <-> Pyruvate + Glyceraldehyde3-phosphate in the cytosol. 2-dehydro-3-deoxy-D-gluconate-6-phosphate (EC 4.1.2.14), no gene assigned.
- deoxyribose-5-phosphate <-> Acetaldehyde + Glyceraldehyde3-phosphate in the cytosol. 2-Deoxy-D-ribose-5-phosphate acetaldehyde-lyase (EC 4.1.2.4), no gene assigned.
- Glyceraldehyde3-phosphate + Sedoheptulose7-phosphate -> ribose-5-phosphate + D-Xylulose5-phosphate in the cytosol. Sedoheptulose-7-phosphate:D-glyceraldehyde-3-phosphate (EC 2.2.1.1), no gene assigned.
- Glyceraldehyde3-phosphate + Sedoheptulose7-phosphate <-> D-fructose-6-phosphate + D-Erythrose4-phosphate in the cytosol. Sedoheptulose-7-phosphate:D-glyceraldehyde-3-phosphate (EC 2.2.1.2), no gene assigned.
- deoxyribose-1-phosphate <-> deoxyribose-5-phosphate in the cytosol. 2-Deoxy-D-ribose 1-phosphate 1,5-phosphomutase (EC 5.4.2.7), no gene assigned.